EMBL GEMs Caloramator proteoclasticus DSM 10124: Starch metabolism
Organism: Caloramator proteoclasticus DSM 10124
3 reactions and 2 genes.
The model file names no subsystems; reactions are grouped by the subsystem or pathway that their identifiers have in BiGG, VMH, KEGG or MetaCyc, so a group may be only a fragment of its pathway.

1. Starch hydrolysis by alpha-1,4-amylase and alpha-1,6 pullulanase (AMYe)
   499 H2O + Starch n=1200 repeat units (300 repeat units amylose, 900 repeat units amylopectin, corresponds to potatoe starch) → 100 D-Glucose + 100 Maltose + 300 Maltotriose  (extracellular space)
   Genes: WP_073248315.1 and WP_084106545.1

2. Amylose hydrolysis by alpha-1,4-amylase (AMYLe)
   199 H2O + Amylose (n=300 repeat units, alpha-1,4-glc) → 100 D-Glucose + 100 Maltose  (extracellular space)
   Genes: WP_073248315.1

3. Pullulane hydrolysis by alpha-1,6 pullulanase and ? (PULLe)
   399 H2O + Pullulan (n=1200 repeat units, alpha-1,4 and alph-1,6 bounds) → 400 Maltotriose  (extracellular space)
   Genes: WP_084106545.1